Target: C3h20orf173
Organism: Rattus norvegicus (translated from human by orthology)
Evidence: text mining, prediction, high-throughput screens or automatic expansion of pathway diagrams; not curated as such by hand
Identifier: M0R6Y4

Text-mined or predicted regulation:
1. Transcription factors without a cited paper, each regulates transcription of C3h20orf173: A0A8I5ZMQ8, Egr1 [PAZAR, DoRothEA confidence D]